Nitrogen metabolism in Colletotrichum fioriniae PJ7

Class: Energy metabolism. Proteins placed by automatic annotation (unreviewed entries).

Member: glutamate synthase (NADH) (EC 1.4.1.14). Genes: CFIO01_07667 (A0A010QVL0)
  2 L-glutamate + NAD(+) = L-glutamine + 2-oxoglutarate + NADH + H(+) [RHEA:13753]
